Organism: Paraburkholderia pallida. Proteins placed by automatic annotation (unreviewed entries).

Sub-pathway: L-histidine from 5-phospho-alpha-D-ribose 1-diphosphate
Step 1 of 9: ATP phosphoribosyltransferase (EC 2.4.2.17). Genes: hisG (E1956_04685, A0A4P7CNN7)
  1-(5-phospho-beta-D-ribosyl)-ATP + diphosphate = 5-phospho-alpha-D-ribose 1-diphosphate + ATP [RHEA:18473]
Step 2 of 9: phosphoribosyl-ATP diphosphatase (EC 3.6.1.31). Genes: hisE (E1956_04725, A0A4P7CLB9)
  1-(5-phospho-beta-D-ribosyl)-ATP + H2O = 1-(5-phospho-beta-D-ribosyl)-5'-AMP + diphosphate + H(+) [RHEA:22828]
Step 3 of 9: phosphoribosyl-AMP cyclohydrolase (EC 3.5.4.19); phosphoribosyl-ATP diphosphatase (EC 3.6.1.31). Genes: hisI (E1956_04720, A0A4P7CQP0)
  1-(5-phospho-beta-D-ribosyl)-5'-AMP + H2O = 1-(5-phospho-beta-D-ribosyl)-5-[(5-phospho-beta-D-ribosylamino)methylideneamino]imidazole-4-carboxamide [RHEA:20049]
  1-(5-phospho-beta-D-ribosyl)-ATP + H2O = 1-(5-phospho-beta-D-ribosyl)-5'-AMP + diphosphate + H(+) [RHEA:22828]
Step 4 of 9: 1-(5-phosphoribosyl)-5-[(5-phosphoribosylamino)methylideneamino]imidazole-4-carboxamide isomerase (EC 5.3.1.16). Genes: hisA (E1956_04710, A0A4V1AYQ0)
  1-(5-phospho-beta-D-ribosyl)-5-[(5-phospho-beta-D-ribosylamino)methylideneamino]imidazole-4-carboxamide = 5-[(5-phospho-1-deoxy-D-ribulos-1-ylimino)methylamino]-1-(5-phospho-beta-D-ribosyl)imidazole-4-carboxamide [RHEA:15469]
Step 5 of 9: imidazole glycerol-phosphate synthase (EC 4.3.2.10). Genes: hisF (E1956_04715, A0A4P7CS00)
  5-[(5-phospho-1-deoxy-D-ribulos-1-ylimino)methylamino]-1-(5-phospho-beta-D-ribosyl)imidazole-4-carboxamide + L-glutamine = D-erythro-1-(imidazol-4-yl)glycerol 3-phosphate + 5-amino-1-(5-phospho-beta-D-ribosyl)imidazole-4-carboxamide + L-glutamate + H(+) [RHEA:24793]
Step 5 of 9: imidazole glycerol-phosphate synthase (EC 4.3.2.10); glutaminase (EC 3.5.1.2). Genes: hisH (E1956_04705, A0A4P7CQR2)
  5-[(5-phospho-1-deoxy-D-ribulos-1-ylimino)methylamino]-1-(5-phospho-beta-D-ribosyl)imidazole-4-carboxamide + L-glutamine = D-erythro-1-(imidazol-4-yl)glycerol 3-phosphate + 5-amino-1-(5-phospho-beta-D-ribosyl)imidazole-4-carboxamide + L-glutamate + H(+) [RHEA:24793]
  L-glutamine + H2O = L-glutamate + NH4(+) [RHEA:15889]
Step 6 of 9: imidazoleglycerol-phosphate dehydratase (EC 4.2.1.19). Genes: hisB (E1956_04700, A0A4P7CLD3)
  D-erythro-1-(imidazol-4-yl)glycerol 3-phosphate = 3-(imidazol-4-yl)-2-oxopropyl phosphate + H2O [RHEA:11040]
Step 7 of 9: histidinol-phosphate transaminase (EC 2.6.1.9). Genes: hisC (E1956_01360, A0A4P7CJS9), hisC (E1956_07395, A0A4P7CQY5), hisC (E1956_04695, A0A4P7CRC2), hisC (E1956_36325, A0A4P7D6P4)
  L-histidinol phosphate + 2-oxoglutarate = 3-(imidazol-4-yl)-2-oxopropyl phosphate + L-glutamate [RHEA:23744]
Step 9 of 9: histidinol dehydrogenase (EC 1.1.1.23). Genes: hisD (E1956_04690, A0A4P7CLI8)
  L-histidinol + 2 NAD(+) + H2O = L-histidine + 2 NADH + 3 H(+) [RHEA:20641]

Not placed at a step:
Other members. Genes: hisZ (E1956_11835, A0A4P7CU51)

Pathway: L-histidine biosynthesis (amino-acid biosynthesis) in Paraburkholderia pallida.
